A KEGG organism pathway
Organism: Gekko japonicus (Schlegel's Japanese gecko) (Eukaryotes > Animals > Reptiles > Squamata)
Projected from a reference pathway through KEGG orthologs, so not all of it need apply to this organism.

## Interactions and regulation (reference wiring, genes placed by orthology)
- Key: -> activation, -| inhibition, => induced expression, =| repressed expression, --- binding, -+- dissociation, ..> indirect effect, -/- lost interaction, ... state change.
- Cyanocobalamin/Methylcobalamin/Cobamide coenzyme --- the complex of CBLIF + CUBN
- CBLIF --- Cyanocobalamin/Methylcobalamin/Cobamide coenzyme
- CBLIF -+- Cyanocobalamin/Methylcobalamin/Cobamide coenzyme
- Cyanocobalamin/Methylcobalamin/Cobamide coenzyme --- MMACHC
- TCN2 --- Cyanocobalamin/Methylcobalamin/Cobamide coenzyme
- Retinol --- RBP2

## Genes
- LRAT (107109450): lecithin retinol acyltransferase (phosphatidylcholine--retinol O-acyltransferase) [K00678; EC 2.3.1.135]
- ABCC1 (107109283): ATP binding cassette subfamily C member 1 [K05665; EC 7.6.2.3]
- ABCD4 (107123181): ATP binding cassette subfamily D member 4 [K05678; EC 7.6.2.8]
- APOA1 (107124564): apolipoprotein A-I [K08757]
- SCARB1 (107118498): scavenger receptor class B, member 1 [K13885]
- 107122033: inactive pancreatic lipase-related protein 1-like [K14073; EC 3.1.1.3]
- SLC5A6 (107113775): solute carrier family 5 member 6 [K14386]
- APOB (107109453): apolipoprotein B [K14462]
- 107124070: glutamate carboxypeptidase 2-like [K14592; EC 3.4.17.21]
- SLC19A1 (107112624): solute carrier family 19 member 1 [K14609]
- SLC19A2 (107110301): solute carrier family 19 member 2 [K14610]
- SLC19A3 (107115999): solute carrier family 19 member 3 [K14610]
- SLC23A1 (107110255): solute carrier family 23 member 1 [K14611]
- 107118897: solute carrier family 23 member 1-like [K14611]
- SLC46A1 (107119418): solute carrier family 46 member 1 [K14613]
- CBLIF (107117560): gastric intrinsic factor [K14615]
- CUBN (107120954): cubilin [K14616]
- LMBRD1 (107119721): LMBR1 domain-containing protein 1 [K14617]
- MMACHC (107107920): methylmalonic aciduria (cobalamin deficiency) cblC type, with homocystinuria [K14618; EC 1.16.1.6, 2.5.1.151]
- TCN2 (107105965): transcobalamin-2 [K14619]
- 107107563: riboflavin transporter 2-like [K14620]
- SLC52A3 (107109819): solute carrier family 52 member 3 [K14620]
- PLB1 (107124490): phospholipase B1 [K14621; EC 3.1.1.4, 3.1.1.5]
- RBP2 (107111072): retinol binding protein 2 [K14622]

The pathway described above: Vitamin digestion and absorption - Gekko japonicus (Schlegel's Japanese gecko)
KEGG pathway gja04977
Class: Organismal Systems > Digestive system

Vitamins are a diverse and chemically unrelated group of organic substances that share a common feature of being essential for normal health and well-being. They catalyze numerous biochemical reactions. Because humans and other mammals cannot synthesize these compounds (except for some synthesis of niacin), they must obtain them from exogenous sources via intestinal absorption. Vitamins are classified based on their solubility in water or fat. Most of the water-soluble vitamins are transported across the small intestinal membrane by carrier-mediated mechanisms, but vitamin B12, cobalamin, is transported by a receptor-mediated mechanism. Intestinal absorption of fat-soluble vitamins requires all of the processes needed for fat absorption. After digestion, these vitamins and the products of pancreatic hydrolysis of triglycerides (TG) are emulsified by bile salts to form mixed micelles which are taken up by intestinal enterocytes and incorporated into chylomicrons (CM). CM are then secreted into the lymphatic system, and finally moves into the plasma.
